Pathway: Exopolysaccharide biosynthesis - Methanobacterium paludis
KEGG pathway mew00543
Organism: Methanobacterium paludis (Prokaryotes > Archaea > Methanobacteriota > Methanobacterium)
Derived from the reference map by orthology, which does not show that the pathway is active here.
Class: Metabolism > Glycan biosynthesis and metabolism

Extracellular polysaccharides or exopolysaccharides (EPS) are diverse macromolecules synthesized by microorganisms and secreted into the surrounding environment. Major parts of biofilms for bacterial communities are formed by exopolysaccharides, such as colonic acid, alginate, Psl polysaccharide, poly-N-acetyl-glucosamine and vibrio polysaccharide. Other examples of EPSs include amylovoran and stewartan in plant-pathogenic bacteria, as well as industrially used xanthan.

Genes:
MSWAN_1022: serine O-acetyltransferase [K00640; EC 2.3.1.30]
MSWAN_1344: Serine O-acetyltransferase [K00640; EC 2.3.1.30]
